NAD(+) biosynthesis in Shimia thalassica

Class: Cofactor biosynthesis. Proteins placed by automatic annotation (unreviewed entries).

Sub-pathway: iminoaspartate from L-aspartate (oxidase route)
Step 1 of 1: L-aspartate oxidase (EC 1.4.3.16). Genes: nadB (PH7735_02857, A0A0P1ICD9)
  L-aspartate + O2 = iminosuccinate + H2O2 [RHEA:25876]

Sub-pathway: nicotinate D-ribonucleotide from nicotinate
Step 1 of 1: nicotinate phosphoribosyltransferase (EC 6.3.4.21). Genes: pncB (PH7735_03777, A0A0P1IHF4)
  5-phospho-alpha-D-ribose 1-diphosphate + nicotinate + ATP + H2O = nicotinate beta-D-ribonucleotide + ADP + phosphate + diphosphate [RHEA:36163]

Sub-pathway: quinolinate from L-kynurenine
Step 2 of 3: kynureninase (EC 3.7.1.3). Genes: kynU (PH7735_02234, A0A0P1I9L8)
  L-kynurenine + H2O = anthranilate + L-alanine + H(+) [RHEA:16813]
  3-hydroxy-L-kynurenine + H2O = 3-hydroxyanthranilate + L-alanine + H(+) [RHEA:25143]

Sub-pathway: quinolinate from iminoaspartate
Step 1 of 1: quinolinate synthase (EC 2.5.1.72). Genes: nadA (PH7735_02856, A0A0N7M9Y3)
  iminosuccinate + dihydroxyacetone phosphate = quinolinate + phosphate + 2 H2O + H(+) [RHEA:25888]

Sub-pathway: nicotinate D-ribonucleotide from quinolinate
Step 1 of 1: nicotinate-nucleotide diphosphorylase (carboxylating) (EC 2.4.2.19). Genes: nadC (PH7735_02858, A0A0P1ICG9)
  nicotinate beta-D-ribonucleotide + CO2 + diphosphate = quinolinate + 5-phospho-alpha-D-ribose 1-diphosphate + 2 H(+) [RHEA:12733]

Sub-pathway: deamido-NAD(+) from nicotinate D-ribonucleotide
Step 1 of 1: nicotinate-nucleotide adenylyltransferase (EC 2.7.7.18). Genes: nadD (PH7735_03076, A0A0P1IDG0)
  nicotinate beta-D-ribonucleotide + ATP + H(+) = deamido-NAD(+) + diphosphate [RHEA:22860]

Sub-pathway: NAD(+) from deamido-NAD(+) (L-Gln route)
Step 1 of 1: NAD(+) synthase (glutamine-hydrolyzing) (EC 6.3.5.1). Genes: nadE (PH7735_03042, A0A0P1IDD1)
  deamido-NAD(+) + L-glutamine + ATP + H2O = L-glutamate + AMP + diphosphate + NAD(+) + H(+) [RHEA:24384]
